One subsystem of EMBL GEMs Sulfitobacter geojensis MM 124, a genome-scale metabolic model of Sulfitobacter geojensis MM 124: 11 reactions and 10 genes.
The model file names no subsystems; reactions are grouped by the subsystem or pathway that their identifiers have in BiGG, VMH, KEGG or MetaCyc, so a group may be only a fragment of its pathway.

1. 3-deoxy -D-manno-octulosonic -acid 8-phosphate synthase, EC 2.5.1.55
   D-Arabinose 5-phosphate + H2O + Phosphoenolpyruvate -> 3-Deoxy-D-manno-octulosonate 8-phosphate + Phosphate  (cytosol)
   Genes: kdsA

2. 3-deoxy-manno-octulosonate-8-phosphatase, EC 3.1.3.45
   H2O + 3-Deoxy-D-manno-octulosonate 8-phosphate -> 3-Deoxy-D-manno-2-octulosonate + Phosphate  (cytosol)

3. 3-deoxy-manno-octulosonate cytidylyltransferase, EC 2.7.7.38
   CTP + 3-Deoxy-D-manno-2-octulosonate -> CMP-3-deoxy-D-manno-octulosonate + Diphosphate  (cytosol)
   Genes: Z947_RS0103880

4. 3-deoxy-D-manno-octulosonic acid transferase, EC 2.4.99.12
   CMP-3-deoxy-D-manno-octulosonate + 2,3,2'3'-Tetrakis(beta-hydroxymyristoyl)-D-glucosaminyl-1,6-beta-D-glucosamine 1,4'-bisphosphate -> CMP + H+ + KDO-lipid IV(A)  (cytosol)
   Genes: Z947_RS0115010

5. 3-deoxy-D-manno-octulosonic acid transferase, EC 2.4.99.13
   CMP-3-deoxy-D-manno-octulosonate + KDO-lipid IV(A) -> CMP + H+ + KDO(2)-lipid IV(A)  (cytosol)
   Genes: Z947_RS0115010

6. UDP-N-acetylglucosamine acyltransferase, EC 2.3.1.129
   (R)-3-Hydroxytetradecanoyl-[acyl-carrier protein] + UDP-N-acetyl-D-glucosamine <-> Acyl carrier protein + UDP-3-O-(3-hydroxytetradecanoyl)-N-acetylglucosamine  (cytosol)
   Genes: lpxA or (Z947_RS0111520 and lpxA)

7. UDP-3-O-acetylglucosamine deacetylase, EC 3.5.1.108
   H2O + UDP-3-O-(3-hydroxytetradecanoyl)-N-acetylglucosamine -> Acetate + UDP-3-O-(3-hydroxytetradecanoyl)-D-glucosamine  (cytosol)
   Genes: lpxC

8. UDP-3-O-(3-hydroxymyristoyl)glucosamine acyltransferase, EC 2.3.1.191
   (R)-3-Hydroxytetradecanoyl-[acyl-carrier protein] + UDP-3-O-(3-hydroxytetradecanoyl)-D-glucosamine -> Acyl carrier protein + H+ + UDP-2,3-bis(3-hydroxytetradecanoyl)glucosamine  (cytosol)
   Genes: lpxD

9. Lipid A disaccaride synthase, EC 2.4.1.182
   2,3-Bis(3-hydroxytetradecanoyl)-beta-D-glucosaminyl 1-phosphate + UDP-2,3-bis(3-hydroxytetradecanoyl)glucosamine -> H+ + Lipid A Disaccharide + UDP  (cytosol)
   Genes: lpxB

10. Tetraacyldisaccharide 4'kinase, EC 2.7.1.130
   ATP + Lipid A Disaccharide -> ADP + H+ + 2,3,2'3'-Tetrakis(beta-hydroxymyristoyl)-D-glucosaminyl-1,6-beta-D-glucosamine 1,4'-bisphosphate  (cytosol)
   Genes: lpxK

11. UDP-sugar hydrolase, EC 3.6.1.54
   H2O + UDP-2,3-bis(3-hydroxytetradecanoyl)glucosamine -> 2 H+ + 2,3-Bis(3-hydroxytetradecanoyl)-beta-D-glucosaminyl 1-phosphate + UMP  (cytosol)
   Genes: Z947_RS0107845

Subsystem: Lipopolysaccharide Biosynthesis / Recycling